Pathway: Phenylalanine metabolism - Dechloromonas aquae
KEGG pathway daj00360
Organism: Dechloromonas aquae (Prokaryotes > Bacteria > Betaproteobacteria > Dechloromonas)
Genes are placed on KEGG's reference pathway by orthology. The organism may not use every step.
Only part of this genome's gene assignments is listed here.
Class: Metabolism > Amino acid metabolism

## Reactions
  Phenylacetic acid => Phenylacetyl-CoA. ATP + Phenylacetic acid + CoA <=> AMP + Diphosphate + Phenylacetyl-CoA (R02539, EC 6.2.1.30). Catalysed by phenylacetate-CoA ligase: paaK (VX159_12445), paaK (VX159_15070).
  2-(1,2-Epoxy-1,2-dihydrophenyl)acetyl-CoA <=> 2-Oxepin-2(3H)-ylideneacetyl-CoA (R09837, EC 5.3.3.18). Catalysed by 2-(1,2-epoxy-1,2-dihydrophenyl)acetyl-CoA isomerase: paaG (VX159_15085).
  3-Oxo-5,6-dehydrosuberyl-CoA => 5-Carboxy-2-pentenoyl-CoA. 3-Oxo-5,6-dehydrosuberyl-CoA + CoA <=> 5-Carboxy-2-pentenoyl-CoA + Acetyl-CoA (R09839, EC 2.3.1.223). Catalysed by 2-(1,2-epoxy-1,2-dihydrophenyl)acetyl-CoA isomerase: paaG.
  Phenylacetyl-CoA => Phenylacetic acid. Phenylacetyl-CoA + H2O <=> Phenylacetic acid + CoA (R09840, EC 3.1.2.-). Catalysed by acyl-CoA thioesterase: paaI (VX159_15075).
  Phenylpyruvate <=> L-Phenylalanine. L-Phenylalanine + 2-Oxoglutarate <=> Phenylpyruvate + L-Glutamate (R00694, EC 2.6.1.9). Catalysed by histidinol-phosphate aminotransferase: hisC (VX159_08735), hisC (VX159_12525).
